Organism: Streptomyces seoulensis. Proteins placed by automatic annotation (unreviewed entries).

Member: molybdopterin molybdotransferase (EC 2.10.1.1). Genes: D0Z67_12020 (A0A4P6TW11), D0Z67_14980 (A0A4P6TY46), D0Z67_28335 (A0A4P6U381)
  adenylyl-molybdopterin + molybdate = Mo-molybdopterin + AMP + H(+) [RHEA:35047]
Member: GTP 3',8-cyclase (EC 4.1.99.22). Genes: moaA (D0Z67_06045, A0A4P6TT15), moaA (D0Z67_28340, A0A4P6U414)
  GTP + AH2 + S-adenosyl-L-methionine = (8S)-3',8-cyclo-7,8-dihydroguanosine 5'-triphosphate + 5'-deoxyadenosine + L-methionine + A + H(+) [RHEA:49576]
Member: cyclic pyranopterin monophosphate synthase (EC 4.6.1.17). Genes: moaC (D0Z67_12015, A0A4P6TW23)
  (8S)-3',8-cyclo-7,8-dihydroguanosine 5'-triphosphate = cyclic pyranopterin phosphate + diphosphate [RHEA:49580]
Other members. Genes: D0Z67_12010 (A0A4P6TWY0)

Pathway: molybdopterin biosynthesis (cofactor biosynthesis) in Streptomyces seoulensis.
